Amino acid metabolism

Organism: Oryza sativa Indica Group
Source: Plant Reactome R-OSI-2744343; GO: amino acid metabolic process (GO:0006520)

Inferred computationally, by protein orthology, from the curated rice pathway; names of forms and residue numbers follow that pathway's proteins.

Part of: Metabolism and regulation
Sub-pathways:
- Citrulline-nitric oxide cycle
- Methionine salvage pathway
- S-adenosyl-L-methionine cycle
- S-methylmethionine cycle
- Amino acid biosynthesis
- Amino acid catabolism

Genes (sub-pathways included) (230): ADHIII, ASA1, B0616E02-H0507E05.7, BADH2, BGIOSGA000001, BGIOSGA000114, BGIOSGA000207, BGIOSGA000765, BGIOSGA000783, BGIOSGA000980, BGIOSGA001013, BGIOSGA001060, BGIOSGA001151, BGIOSGA001769, BGIOSGA001859, BGIOSGA001899, BGIOSGA002212, BGIOSGA002345, BGIOSGA002347, BGIOSGA002587, BGIOSGA003078, BGIOSGA003249, BGIOSGA003309, BGIOSGA003552, BGIOSGA004125, BGIOSGA004352, BGIOSGA004650, BGIOSGA004889, BGIOSGA005663, BGIOSGA005685, BGIOSGA005760, BGIOSGA005767, BGIOSGA005817, BGIOSGA005914, BGIOSGA006117, BGIOSGA006128, BGIOSGA006136, BGIOSGA006239, BGIOSGA006275, BGIOSGA006554, BGIOSGA006555, BGIOSGA006560, BGIOSGA006951, BGIOSGA007019, BGIOSGA007189, BGIOSGA007208, BGIOSGA007337, BGIOSGA007628, BGIOSGA007641, BGIOSGA007852, BGIOSGA007953, BGIOSGA008025, BGIOSGA008027, BGIOSGA008288, BGIOSGA008564, BGIOSGA008596, BGIOSGA008735, BGIOSGA008749, BGIOSGA008844, BGIOSGA008886, BGIOSGA008894, BGIOSGA009055, BGIOSGA009209, BGIOSGA009350, BGIOSGA009639, BGIOSGA009640, BGIOSGA009642, BGIOSGA009847, BGIOSGA009886, BGIOSGA009914, BGIOSGA009926, BGIOSGA010154, BGIOSGA010238, BGIOSGA010303, BGIOSGA010486, BGIOSGA010942, BGIOSGA011056, BGIOSGA011088, BGIOSGA011196, BGIOSGA011282, BGIOSGA011492, BGIOSGA011510, BGIOSGA011546, BGIOSGA011572, BGIOSGA011611, BGIOSGA011634, BGIOSGA011727, BGIOSGA012000, BGIOSGA012042, BGIOSGA012137, BGIOSGA012177, BGIOSGA012193, BGIOSGA012223, BGIOSGA012375, BGIOSGA012434, BGIOSGA012784, BGIOSGA012897, BGIOSGA013443, BGIOSGA013468, BGIOSGA013470, BGIOSGA013524, BGIOSGA013607, BGIOSGA013683, BGIOSGA013857, BGIOSGA013949, BGIOSGA014129, BGIOSGA014130, BGIOSGA014182, BGIOSGA014251, BGIOSGA014511, BGIOSGA014516, BGIOSGA014560, BGIOSGA014599, BGIOSGA014634, BGIOSGA014711, BGIOSGA014873, BGIOSGA014941, BGIOSGA014945, BGIOSGA015187, BGIOSGA015661, BGIOSGA016013, BGIOSGA016278, BGIOSGA016279, BGIOSGA016340, BGIOSGA016495, BGIOSGA016636, BGIOSGA016698, BGIOSGA016885, BGIOSGA017115, BGIOSGA017134, BGIOSGA017254, BGIOSGA017374, BGIOSGA017519, BGIOSGA017663, BGIOSGA017671, BGIOSGA017932, BGIOSGA018007, BGIOSGA018307, BGIOSGA018648, BGIOSGA018898, BGIOSGA018972, BGIOSGA018973, BGIOSGA019284, BGIOSGA019839, BGIOSGA020022, BGIOSGA020314, BGIOSGA020330, BGIOSGA020342, BGIOSGA020719, BGIOSGA020832, BGIOSGA021074, BGIOSGA021287, BGIOSGA021489, BGIOSGA021621, BGIOSGA022113, BGIOSGA022171, BGIOSGA022246, BGIOSGA022295, BGIOSGA022410, BGIOSGA022671, BGIOSGA022844, BGIOSGA022845, BGIOSGA023460, BGIOSGA023663, BGIOSGA023784, BGIOSGA023890, BGIOSGA024237, BGIOSGA024301, BGIOSGA024358, BGIOSGA024712, BGIOSGA024747, BGIOSGA025301, BGIOSGA025315, BGIOSGA025978, BGIOSGA026138, BGIOSGA026444, BGIOSGA026515, BGIOSGA026777, BGIOSGA026849, BGIOSGA027143, BGIOSGA027368, BGIOSGA027951, BGIOSGA028747, BGIOSGA029191, BGIOSGA029359, BGIOSGA029686, BGIOSGA029888, BGIOSGA030051, BGIOSGA030146, BGIOSGA030542, BGIOSGA031283, BGIOSGA031285, BGIOSGA031382, BGIOSGA031387, BGIOSGA031438, BGIOSGA031527, BGIOSGA032938, BGIOSGA033194, BGIOSGA033417, BGIOSGA033501, BGIOSGA033817, BGIOSGA034046, BGIOSGA034193, BGIOSGA034309, BGIOSGA034775, BGIOSGA035065, BGIOSGA035799, BGIOSGA035868, BGIOSGA036248, BGIOSGA036353, BGIOSGA036715, BGIOSGA036963, BGIOSGA037107, BGIOSGA037150, BGIOSGA037151, BGIOSGA037196, BGIOSGA037664, BGIOSGA037758, BGIOSGA037828, BGIOSGA038099, BGIOSGA038561, GAPC, GLO1, GLO3, GLO5, OsI_11009, OsI_28220, OsI_35550, PDC1, PDC2